Virion - Ebolavirus, Lyssavirus and Morbillivirus - Haliotis cracherodii (black abalone)
KEGG pathway hcra03265
Organism: Haliotis cracherodii (black abalone) (Eukaryotes > Animals > other Protostomes > Mollusks)
Derived from the reference map by orthology, which does not show that the pathway is active here.
Only part of this genome's gene assignments is listed here.
Class: Genetic Information Processing > Information processing in viruses

Genes
* 139465632: tumor necrosis factor receptor superfamily member 16 [K02583]
* 139472908: neural cell adhesion molecule 1-like isoform X1 [K06491]
